Organism: Rattus norvegicus (translated from human by orthology)

Regulation collected from pathway and interaction resources:
Phosphorylation at Ser331 by Chek1 [SIGNOR; PMID 19861535]

Target: Fancd2
Identifier: Q6IV68
Protein name: Fanconi anemia group D2 protein homolog